A KEGG organism pathway
Organism: Tissierella sp. MB52-C2 (Prokaryotes > Bacteria > other Bacillota > Tissierella)
Projected from a reference pathway through KEGG orthologs, so not all of it need apply to this organism.

[Reactions]
- D-Tagatose 6-phosphate <=> D-Tagatose 1,6-bisphosphate. D-Tagatose 6-phosphate + ATP <=> D-Tagatose 1,6-bisphosphate + ADP (R03236, EC 2.7.1.11, 2.7.1.144). Catalysed by 6-phosphofructokinase 1: pfkA (RBU61_04795); tagatose 6-phosphate kinase: RBU61_04525, pfkB (RBU61_10890).
- D-Tagatose 1,6-bisphosphate <=> Glycerone phosphate + D-Glyceraldehyde 3-phosphate (R01069, EC 4.1.2.40). Catalysed by tagatose 1,6-diphosphate aldolase GatY/KbaY: fba (RBU61_10895).
- D-Tagatose 6-phosphate <=> D-Tagatose 1,6-bisphosphate. CTP + D-Tagatose 6-phosphate <=> CDP + D-Tagatose 1,6-bisphosphate (R03237, EC 2.7.1.11). Catalysed by 6-phosphofructokinase 1: pfkA.
- D-Tagatose 6-phosphate <=> D-Tagatose 1,6-bisphosphate. UTP + D-Tagatose 6-phosphate <=> UDP + D-Tagatose 1,6-bisphosphate (R03238, EC 2.7.1.11). Catalysed by 6-phosphofructokinase 1: pfkA.
- D-Tagatose 6-phosphate <=> D-Tagatose 1,6-bisphosphate. ITP + D-Tagatose 6-phosphate <=> IDP + D-Tagatose 1,6-bisphosphate (R03239, EC 2.7.1.11). Catalysed by 6-phosphofructokinase 1: pfkA.
- alpha-D-Glucose <=> alpha-D-Glucose 6-phosphate. ATP + alpha-D-Glucose <=> ADP + alpha-D-Glucose 6-phosphate (R01786, EC 2.7.1.2). Catalysed by glucokinase: RBU61_02120.
- D-Glucose 1-phosphate <=> alpha-D-Glucose 6-phosphate (R00959, EC 5.4.2.2). Catalysed by phosphoglucomutase: RBU61_04435.
- D-Galactosamine 6-phosphate => D-Tagatose 6-phosphate. D-Galactosamine 6-phosphate + H2O <=> D-Tagatose 6-phosphate + Ammonia (R08365, EC 3.5.99.-). Catalysed by D-galactosamine 6-phosphate deaminase/isomerase: RBU61_10930.

Name of this pathway: Galactose metabolism - Tissierella sp. MB52-C2
KEGG pathway tiz00052
Class: Metabolism > Carbohydrate metabolism
